A KEGG organism pathway
Organism: Oxalobacter formigenes (Prokaryotes > Bacteria > Betaproteobacteria > Oxalobacter)
The steps and any description are KEGG's general ones. This genome's genes are matched to them by orthology.

Interactions and regulation (reference wiring, genes placed by orthology)
  iscS activates tusA.
  moaD binds moeB.
  moaD activates moaE.
  iscS activates moeB.

Genes
  iscS (BRW83_2253): Cysteine desulfurase IscS [K04487; EC 2.8.1.7]
  tusA (BRW83_0950): Sulfurtransferase TusA [K04085; EC 2.8.1.-]
  mnmA (BRW83_0553): tRNA-specific 2-thiouridylase MnmA [K00566; EC 2.8.1.13]
  moaE (BRW83_1031): Molybdopterin synthase catalytic subunit [K03635; EC 2.8.1.12]
  moaA_2 (BRW83_1262): Cyclic pyranopterin monophosphate synthase [K03639; EC 4.1.99.22]
  moaD (BRW83_1015): Molybdopterin synthase sulfur carrier subunit [K03636]
  moeB (BRW83_0405): Molybdopterin-synthase adenylyltransferase [K21029; EC 2.7.7.80]
  moaC2 (BRW83_0865): Cyclic pyranopterin monophosphate synthase accessory protein 2 [K03637; EC 4.6.1.17]
  mog (BRW83_0114): Molybdopterin adenylyltransferase [K03831; EC 2.7.7.75]
  thiS (BRW83_0456): Sulfur carrier protein ThiS [K03154]

Name of this pathway: Sulfur relay system - Oxalobacter formigenes
KEGG pathway ofo04122
Class: Genetic Information Processing > Folding, sorting and degradation

Ubiquitin and ubiquitin-like proteins (Ubls) are signalling messengers that control many cellular functions, such as cell proliferation, apoptosis, and DNA repair. It is suggested that Ub-protein modification evolved from prokaryotic sulfurtransfer systems. Molybdenum cofactor (Moco) and thiamin are sulfur-containing cofactors whose biosynthesis includes a key sulfur transfer step that uses unique sulfur carrier proteins, MoaD and ThiS. Ubiquitin, MoaD, and ThiS are all structurally related proteins whose C-termini are activated through adenylation by homologous E1-like enzymes. s2T biosynthesis may share similar chemistry with Moco and thiamin synthesis. In Saccharomyces cerevisiae, Urm1 and Uba4 function as part of a ubl protein conjugation system, though they have sequence homology to bacterial sulfur-transfer enzymes and the ability to function in sulfur transfer.
